Pathway: Styrene degradation - Bradyrhizobium betae
KEGG pathway bbet00643
Organism: Bradyrhizobium betae (Prokaryotes > Bacteria > Alphaproteobacteria > Bradyrhizobium)
The steps and any description are KEGG's general ones. This genome's genes are matched to them by orthology.
Class: Metabolism > Xenobiotics biodegradation and metabolism

Reactions
Homogentisate => 4-Maleylacetoacetate. Homogentisate + Oxygen <=> 4-Maleylacetoacetate (R02519, EC 1.13.11.5). Catalysed by homogentisate 1,2-dioxygenase: F8237_16870.
4-Maleylacetoacetate <=> 4-Fumarylacetoacetate (R03181, EC 5.2.1.2). Catalysed by maleylacetoacetate isomerase: maiA (F8237_17945).
4-Fumarylacetoacetate => Fumarate + Acetoacetate. Acetoacetate + Fumarate <=> 4-Fumarylacetoacetate + H2O (R01364, EC 3.7.1.2). Catalysed by fumarylacetoacetase: fahA (F8237_16875).
Acrylonitrile => Acrylamide. Acrylamide <=> Acrylonitrile + H2O (R05379, EC 4.2.1.84). Catalysed by nitrile hydratase subunit alpha: nthA (F8237_33490); nitrile hydratase subunit beta: nthB (F8237_33495).
Acrylamide => Acrylic acid. Acrylic acid + Ammonia <=> Acrylamide + H2O (R05551, EC 3.5.1.4). Catalysed by amidase: F8237_03930, F8237_05520, F8237_09210, F8237_17105, F8237_19345, F8237_23065.
3-Vinylcatechol => 2-Hydroxy-6-oxoocta-2,4,7-trienoate. 3-Vinylcatechol + Oxygen <=> 2-Hydroxy-6-oxoocta-2,4,7-trienoate (R05404, EC 1.13.11.2). Catalysed by catechol 2,3-dioxygenase: F8237_09175, F8237_13285.
Styrene => (S)-2-Phenyloxirane. Styrene + FADH2 + Oxygen <=> (S)-2-Phenyloxirane + FAD + H2O (R05488, EC 1.14.14.11). Catalysed by styrene monooxygenase: F8237_12335; styrene monooxygenase reductase component: F8237_12330.
Phenylacetonitrile => 2-Phenylacetamide. Phenylacetonitrile + H2O <=> 2-Phenylacetamide (R07854, EC 4.2.1.84). Catalysed by nitrile hydratase subunit alpha: nthA; nitrile hydratase subunit beta: nthB.
2-Phenylacetamide => Phenylacetic acid. 2-Phenylacetamide + H2O <=> Phenylacetic acid + Ammonia (R02540, EC 3.5.1.4). Catalysed by amidase: F8237_03930, F8237_05520, F8237_09210, F8237_17105, F8237_19345, F8237_23065.
